A KEGG organism pathway
Organism: Tepiditoga spiralis (Prokaryotes > Bacteria > Thermotogota > Tepiditoga)
Genes are placed on KEGG's reference pathway by orthology. The organism may not use every step.

[Reaction sequence 1]
1. L-Serine <=> O-Acetyl-L-serine. L-Serine + Acetyl-CoA <=> O-Acetyl-L-serine + CoA (R00586, EC 2.3.1.30). Catalysed by serine O-acetyltransferase: OSSY52_20350.
2. O-Acetyl-L-serine + Hydrogen sulfide => L-Cysteine. O-Acetyl-L-serine + Hydrogen sulfide <=> L-Cysteine + Acetate (R00897, EC 2.5.1.47). Catalysed by cysteine synthase: OSSY52_01440, OSSY52_20340.

[Reaction sequence 2 (genes listed for only part of it)]
1. L-Methionine => S-Adenosyl-L-methionine. Orthophosphate + Diphosphate + S-Adenosyl-L-methionine <=> ATP + L-Methionine + H2O (R00177, EC 2.5.1.6). Catalysed by S-adenosylmethionine synthetase: metK (OSSY52_14290).
2. S-Adenosyl-L-methionine => S-Adenosyl-L-homocysteine. Reaction R04858. No gene is listed for this step.
3. S-Adenosyl-L-homocysteine => L-Homocysteine. S-Adenosyl-L-homocysteine + H2O <=> Adenosine + L-Homocysteine (R00192, EC 3.13.2.1). Catalysed by adenosylhomocysteinase: ahcY (OSSY52_16990).
4. L-Serine + L-Homocysteine => L-Cystathionine. Reaction R01290. No gene is listed for this step.

[Further reactions]
  S-Adenosyl-L-methionine => S-Adenosylmethioninamine. S-Adenosyl-L-methionine + H+ <=> S-Adenosylmethioninamine + CO2 (R00178, EC 4.1.1.50). Catalysed by S-adenosylmethionine decarboxylase: speH (OSSY52_20150).
  S-Adenosylmethioninamine => 5'-Methylthioadenosine. S-Adenosylmethioninamine + Putrescine <=> 5'-Methylthioadenosine + Spermidine (R01920, EC 2.5.1.16). Catalysed by spermidine synthase: speE (OSSY52_20160).
  5'-Methylthioadenosine => S-Methyl-5-thio-D-ribose 1-phosphate. 5'-Methylthioadenosine + Orthophosphate <=> Adenine + S-Methyl-5-thio-D-ribose 1-phosphate (R01402, EC 2.4.2.28). Catalysed by purine-nucleoside/S-methyl-5'-thioadenosine phosphorylase / adenosine deaminase: OSSY52_14680.
  S-Methyl-5-thio-D-ribose 1-phosphate <=> S-Methyl-5-thio-D-ribulose 1-phosphate (R04420, EC 5.3.1.23). Catalysed by methylthioribose-1-phosphate isomerase: mtnA (OSSY52_22480).
  L-Aspartate => 4-Phospho-L-aspartate. ATP + L-Aspartate <=> ADP + 4-Phospho-L-aspartate (R00480, EC 2.7.2.4). Catalysed by aspartate kinase: OSSY52_04200, OSSY52_09980.
  4-Phospho-L-aspartate => L-Aspartate 4-semialdehyde. L-Aspartate 4-semialdehyde + Orthophosphate + NADP+ <=> 4-Phospho-L-aspartate + NADPH + H+ (R02291, EC 1.2.1.11). Catalysed by aspartate-semialdehyde dehydrogenase: OSSY52_10030.
  L-Homocysteine => L-Methionine. 5-Methyltetrahydrofolate + L-Homocysteine <=> Tetrahydrofolate + L-Methionine (R00946, EC 2.1.1.13). Catalysed by 5-methyltetrahydrofolate--homocysteine methyltransferase: metH (OSSY52_04150).
  5'-Methylthioadenosine => 5'-S-Methyl-5'-thioinosine. 5'-Methylthioadenosine + H2O <=> 5'-S-Methyl-5'-thioinosine + Ammonia (R09660, EC 3.5.4.31). Catalysed by 5-methylthioadenosine/S-adenosylhomocysteine deaminase: mtaD (OSSY52_10720).
  L-Aspartate 4-semialdehyde => L-Homocysteine. Hydrogen sulfide + L-Aspartate 4-semialdehyde + 2 Reduced ferredoxin + 2 H+ <=> L-Homocysteine + H2O + 2 Oxidized ferredoxin (R12505, EC 2.8.1.16). Catalysed by L-aspartate semialdehyde sulfurtransferase: OSSY52_04190.
  S-Inosyl-L-homocysteine => S-Adenosyl-L-homocysteine. S-Adenosyl-L-homocysteine + H2O <=> S-Inosyl-L-homocysteine + Ammonia (R00193, EC 3.5.4.28). Catalysed by 5-methylthioadenosine/S-adenosylhomocysteine deaminase: mtaD.
  2-Oxobutanoate <=> (S)-2-Aminobutanoate. (S)-2-Aminobutanoate + 2-Oxoglutarate <=> 2-Oxobutanoate + L-Glutamate (R10991, EC 2.6.1.42). Catalysed by branched-chain amino acid aminotransferase: ilvE (OSSY52_20750).
  3-Sulfino-L-alanine => 3-Sulfinylpyruvate. 3-Sulfino-L-alanine + 2-Oxoglutarate <=> 3-Sulfinylpyruvate + L-Glutamate (R02619, EC 2.6.1.1). Catalysed by aspartate aminotransferase: aspB_1 (OSSY52_01360), aspC (OSSY52_22340).
  L-Cysteine <=> Mercaptopyruvate. L-Cysteine + 2-Oxoglutarate <=> Mercaptopyruvate + Glutamate (R00896, EC 2.6.1.1). Catalysed by aspartate aminotransferase: aspB_1, aspC.
  L-Cysteate <=> 3-Sulfopyruvate. L-Cysteate + 2-Oxoglutarate <=> 3-Sulfopyruvate + L-Glutamate (R02433, EC 2.6.1.1). Catalysed by aspartate aminotransferase: aspB_1, aspC.
  L-Serine => Dehydroalanine. L-Serine <=> Dehydroalanine + H2O (R00590, EC 4.3.1.17). Catalysed by L-serine dehydratase: sdhA (OSSY52_20090), OSSY52_22390.
  O-Phospho-L-serine => L-Cysteine. O-Phospho-L-serine + Hydrogen sulfide <=> L-Cysteine + Orthophosphate (R07274, EC 2.5.1.47). Catalysed by cysteine synthase: OSSY52_01440, OSSY52_20340.
  L-Methionine S-oxide => L-Methionine. L-Methionine + Thioredoxin disulfide + H2O <=> L-Methionine S-oxide + Thioredoxin (R02025, EC 1.8.4.14). Catalysed by L-methionine (R)-S-oxide reductase: OSSY52_19900.

[Compounds on the reference map, across all species]
S-Adenosyl-L-methionine; S-Adenosyl-L-homocysteine; Pyruvate; L-Alanine; L-Aspartate; Glutathione; Sulfate; L-Serine; L-Methionine; Sulfite; L-Cysteine; 2-Oxobutanoate; L-Homocysteine; 5'-Methylthioadenosine; 3-Phospho-D-glycerate; L-Homoserine; Hydrogen sulfide; Methanethiol; L-Aspartate 4-semialdehyde; L-Cystine; L-Cysteate; 3-Sulfino-L-alanine; D-Cysteine; Mercaptopyruvate; O-Acetyl-L-serine; O-Phospho-L-serine; O-Acetyl-L-homoserine; O-Succinyl-L-homoserine; S-Adenosylmethioninamine; 4-Methylthio-2-oxobutanoic acid; 1-Aminocyclopropane-1-carboxylate; L-Homocystine; Thiocysteine; Dehydroalanine; L-Cystathionine; (S)-2-Aminobutanoate; L-Methionine S-oxide; 4-Phospho-L-aspartate; 5-Methylthio-D-ribose; N-Formylmethionine; 3-Phosphonooxypyruvate; S-Inosyl-L-homocysteine; S-Ribosyl-L-homocysteine; S-Methyl-5-thio-D-ribose 1-phosphate; S-Methyl-5-thio-D-ribulose 1-phosphate; Nicotianamine; Aminoacyl-L-methionine; S-Glutathionyl-L-cysteine; 3-Sulfinylpyruvate; 3-Sulfopyruvate; 3-Mercaptolactate; S-Sulfo-L-cysteine; Ethylene; 3-(Methylthio)propanoate; Sulfur dioxide; 1-Deoxy-D-xylulose 5-phosphate; HSO3-; (S)-3-Sulfolactate; (2R)-3-Sulfolactate; 1,2-Dihydroxy-5-(methylthio)pent-1-en-3-one; 2,3-Diketo-5-methylthiopentyl-1-phosphate; 2-Hydroxy-3-keto-5-methylthiopentenyl-1-phosphate; N-Acyl-L-homoserine lactone; 5'-S-Methyl-5'-thioinosine; gamma-L-Glutamyl-L-2-aminobutyrate; Ophthalmate; S-Methyl-1-thio-D-xylulose 5-phosphate

Name of this pathway: Cysteine and methionine metabolism - Tepiditoga spiralis
KEGG pathway ocy00270
Class: Metabolism > Amino acid metabolism

Cysteine and methionine are sulfur-containing amino acids. Cysteine is synthesized from serine through different pathways in different organism groups. In bacteria and plants, cysteine is converted from serine (via acetylserine) by transfer of hydrogen sulfide. In animals, methionine-derived homocysteine is used as sulfur source and its condensation product with serine (cystathionine) is converted to cysteine. Cysteine is metabolized to pyruvate in multiple routes. Methionine is an essential amino acid, which animals cannot synthesize. In bacteria and plants, methionine is synthesized from aspartate. S-Adenosylmethionine (SAM), synthesized from methionine and ATP, is a methyl group donor in many important transfer reactions including DNA methylation for regulation of gene expression. SAM may also be used to regenerate methionine in the methionine salvage pathway.

[Modules complete in this genome]
  Cysteine biosynthesis, serine => cysteine (M00021)

[Related pathways]
  Glycolysis / Gluconeogenesis; Alanine, aspartate and glutamate metabolism; Glycine, serine and threonine metabolism; Valine, leucine and isoleucine biosynthesis; Taurine and hypotaurine metabolism; Glutathione metabolism; Pyruvate metabolism; Propanoate metabolism; Pantothenate and CoA biosynthesis; Terpenoid backbone biosynthesis; Sulfur metabolism
